A KEGG organism pathway
Organism: Apis florea (little honeybee) (Eukaryotes > Animals > Insects > Hymenoptera)
Projected from a reference pathway through KEGG orthologs, so not all of it need apply to this organism.

Reaction sequence 1:
(1) Pantothenate => D-4'-Phosphopantothenate. ATP + Pantothenate <=> ADP + D-4'-Phosphopantothenate (R03018, EC 2.7.1.33). Catalysed by type II pantothenate kinase: fbl (100867333).
(2) D-4'-Phosphopantothenate => (R)-4'-Phosphopantothenoyl-L-cysteine. ATP + D-4'-Phosphopantothenate + L-Cysteine <=> AMP + Diphosphate + (R)-4'-Phosphopantothenoyl-L-cysteine (R04230, EC 6.3.2.51). Catalysed by phosphopantothenate---cysteine ligase (ATP): Ppcs (100863629).
(3) (R)-4'-Phosphopantothenoyl-L-cysteine => Pantetheine 4'-phosphate. (R)-4'-Phosphopantothenoyl-L-cysteine <=> Pantetheine 4'-phosphate + CO2 (R03269, EC 4.1.1.36). Catalysed by phosphopantothenoylcysteine decarboxylase: Ppcdc (100863796).
(4) Pantetheine 4'-phosphate <=> Dephospho-CoA. ATP + Pantetheine 4'-phosphate <=> Diphosphate + Dephospho-CoA (R03035, EC 2.7.7.3). Catalysed by phosphopantetheine adenylyltransferase / dephospho-CoA kinase: Ppat-Dpck (100867159).
(5) Dephospho-CoA => CoA. ATP + Dephospho-CoA <=> ADP + CoA (R00130, EC 2.7.1.24). Catalysed by phosphopantetheine adenylyltransferase / dephospho-CoA kinase: Ppat-Dpck.

Reaction sequence 2:
(1) Uracil <=> 5,6-Dihydrouracil. 5,6-Dihydrouracil + NADP+ <=> Uracil + NADPH + H+ (R00978, EC 1.3.1.2). Catalysed by dihydropyrimidine dehydrogenase (NADP+): su(r) (100872146).
(2) 5,6-Dihydrouracil => 3-Ureidopropionate. 5,6-Dihydrouracil + H2O <=> 3-Ureidopropionate (R02269, EC 3.5.2.2). Catalysed by dihydropyrimidinase: CRMP (100866556).
(3) 3-Ureidopropionate => beta-Alanine. 3-Ureidopropionate + H2O <=> beta-Alanine + CO2 + Ammonia (R00905, EC 3.5.1.6). Catalysed by beta-ureidopropionase: pyd3 (100867243).
(4) New starting compound: Thymine => (R)-5,6-Dihydrothymine. (R)-5,6-Dihydrothymine + NADP+ <=> Thymine + NADPH + H+ (R01415, EC 1.3.1.2). Catalysed by dihydropyrimidine dehydrogenase (NADP+): su(r).
(5) (R)-5,6-Dihydrothymine => (R)-3-Ureidoisobutyrate. (R)-5,6-Dihydrothymine + H2O <=> (R)-3-Ureidoisobutyrate (R03055, EC 3.5.2.2). Catalysed by dihydropyrimidinase: CRMP.
(6) (R)-3-Ureidoisobutyrate => (R)-3-Amino-2-methylpropanoate. (R)-3-Ureidoisobutyrate + H2O <=> (R)-3-Amino-2-methylpropanoate + CO2 + Ammonia (R04666, EC 3.5.1.6). Catalysed by beta-ureidopropionase: pyd3.

Further reactions:
  L-Valine <=> 3-Methyl-2-oxobutanoic acid. L-Valine + 2-Oxoglutarate <=> 3-Methyl-2-oxobutanoic acid + L-Glutamate (R01214, EC 2.6.1.42). Catalysed by branched-chain amino acid aminotransferase: Bcat (100865197).
  L-Aspartate => beta-Alanine. L-Aspartate <=> beta-Alanine + CO2 (R00489, EC 4.1.1.11). Catalysed by sulfinoalanine decarboxylase / aspartate 1-decarboxylase: 100863799, 100868720, black (100869624).
  3-Aminopropanal => beta-Alanine. 3-Aminopropanal + NAD+ + H2O <=> beta-Alanine + NADH + H+ (R00904, EC 1.2.1.3). Catalysed by aldehyde dehydrogenase (NAD+): 100864187, Aldh (100867971).
  CoA + Apo-[acyl-carrier protein] => Acyl-carrier protein + Adenosine 3',5'-bisphosphate. CoA + Apo-[acyl-carrier protein] <=> Adenosine 3',5'-bisphosphate + Acyl-carrier protein (R01625, EC 2.7.8.-). Catalysed by 4'-phosphopantetheinyl transferase: 100868780.
  Pantetheine => Pantetheine 4'-phosphate. ATP + Pantetheine <=> ADP + Pantetheine 4'-phosphate (R02971, EC 2.7.1.33). Catalysed by type II pantothenate kinase: fbl.
  N-((R)-Pantothenoyl)-L-cysteine => (R)-4'-Phosphopantothenoyl-L-cysteine. ATP + N-((R)-Pantothenoyl)-L-cysteine <=> ADP + (R)-4'-Phosphopantothenoyl-L-cysteine (R04391, EC 2.7.1.33). Catalysed by type II pantothenate kinase: fbl.

Name of this pathway: Pantothenate and CoA biosynthesis - Apis florea (little honeybee)
KEGG pathway aflr00770
Class: Metabolism > Metabolism of cofactors and vitamins

Modules complete in this genome:
  Pyrimidine degradation, uracil => beta-alanine, thymine => 3-aminoisobutanoate (M00046)
  Coenzyme A biosynthesis, pantothenate => CoA (M00120)
